Nitrate reduction (assimilation) in Actinoplanes philippinensis

Class: Nitrogen metabolism. Proteins placed by automatic annotation (unreviewed entries).

Member: assimilatory sulfite reductase (ferredoxin) (EC 1.8.7.1). Genes: SAMN05421541_107305 (A0A1I2GZ76)
  hydrogen sulfide + 6 oxidized [2Fe-2S]-[ferredoxin] + 3 H2O = sulfite + 6 reduced [2Fe-2S]-[ferredoxin] + 7 H(+) [RHEA:23132]
